EMBL GEMs Marinobacter nanhaiticus D15 8W: Energy Metabolism
Organism: Marinobacter nanhaiticus D15 8W
5 reactions and 1 gene.
The model file names no subsystems; reactions are grouped by the subsystem or pathway that their identifiers have in BiGG, VMH, KEGG or MetaCyc, so a group may be only a fragment of its pathway.

reaction | equation | compartment | EC | gene rule | PMID
FERIRDe: Quinon:iron(III) oxidoreductase | 2 Fe3+ [extracellular space] + Ubiquinol [cytosol] => 2 Fe2+ [extracellular space] + 2 H+ [extracellular space] + Ubiquinone [cytosol] | several | - | - | -
HYDFDN2r: Ferredoxin NADPH linked hydrogenase | 2 H2 + NADP+ + Ferredoxin (oxidized form 4:2) <=> 3 H+ + NADPH + Ferredoxin (reduced form 4:2) | cytosol | - | - | -
CYOO2pp: Cytochrome-c oxidase (2 protons translocated) periplasm | 4 H+ [cytosol] + 0.5 O2 [cytosol] + 2 Ferrocytochrome C [cytosol] => H2O [cytosol] + 2 H+ [periplasm] + 2 Ferricytochrome c [cytosol] | several | 1.9.3.1 | - | -
CYTBCYTC: Cytochrome b Cytochrome c electron transfer | Ferrocytochrome c C42H53FeN8O6S2 + Ferricytochrome c <=> Ferricytochrome b + Ferrocytochrome C | cytosol | - | WP_051079815.1 | -
CYTBMQOR2pp: Cytochrome b Menaquinone oxidoreductase | Menaquinol 8 [cytosol] + 2 Ferricytochrome b [cytosol] => Menaquinone 8 [cytosol] + 2 H+ [periplasm] + 2 Ferrocytochrome c C42H53FeN8O6S2 [cytosol] | several | - | - | -